Pathway: Nicotinate and nicotinamide metabolism - Lignipirellula cremea
KEGG pathway lcre00760
Organism: Lignipirellula cremea (Prokaryotes > Bacteria > Planctomycetota > Lignipirellula)
Derived from the reference map by orthology, which does not show that the pathway is active here.
Class: Metabolism > Metabolism of cofactors and vitamins

[NAD biosynthesis, aspartate => quinolinate => NAD (module M00115, complete in this genome)]
Step 1: L-Aspartate => Iminoaspartate. L-Aspartate + Oxygen <=> Iminoaspartate + Hydrogen peroxide (R00481, EC 1.4.3.16). Catalysed by L-aspartate oxidase: nadB (Pla8534_69780).
Step 2: Iminoaspartate => Quinolinate. Quinolinate + 2 H2O + Orthophosphate <=> Iminoaspartate + Glycerone phosphate (R04292, EC 2.5.1.72). Catalysed by quinolinate synthase: nadA (Pla8534_20470).
Step 3: Quinolinate => Nicotinate D-ribonucleotide. Nicotinate D-ribonucleotide + Diphosphate + CO2 <=> Quinolinate + 5-Phospho-alpha-D-ribose 1-diphosphate (R03348, EC 2.4.2.19). Catalysed by nicotinate-nucleotide pyrophosphorylase (carboxylating): nadC (Pla8534_33460).
Step 4: Nicotinate D-ribonucleotide <=> Deamino-NAD+. ATP + Nicotinate D-ribonucleotide <=> Diphosphate + Deamino-NAD+ (R03005, EC 2.7.7.18). Catalysed by nicotinate-nucleotide adenylyltransferase: nadD_2 (Pla8534_58740).
Step 5: Deamino-NAD+ => NAD+. ATP + Deamino-NAD+ + L-Glutamine + H2O <=> AMP + Diphosphate + NAD+ + L-Glutamate (R00257, EC 6.3.5.1). Catalysed by NAD+ synthase (glutamine-hydrolysing): nadE (Pla8534_13040).

[Further reactions]
Maleamate => Maleic acid. Maleic acid + Ammonia <=> Maleamate + H2O (R03540, EC 3.5.1.107). Catalysed by maleamate amidohydrolase: Pla8534_61450.
Succinate semialdehyde => Succinate. Succinate semialdehyde + NAD+ + H2O <=> Succinate + NADH + H+ (R00713, EC 1.2.1.16). Catalysed by succinate-semialdehyde dehydrogenase / glutarate-semialdehyde dehydrogenase: gabD_1 (Pla8534_09360).
Succinate semialdehyde => Succinate. Succinate semialdehyde + NADP+ + H2O <=> Succinate + NADPH + H+ (R00714, EC 1.2.1.16, 1.2.1.79). Catalysed by succinate-semialdehyde dehydrogenase / glutarate-semialdehyde dehydrogenase: gabD_1.
Nicotinate D-ribonucleotide <=> Nicotinate. Nicotinate D-ribonucleotide + Diphosphate + ADP + Orthophosphate <=> Nicotinate + 5-Phospho-alpha-D-ribose 1-diphosphate + ATP + H2O + H+ (R01724, EC 6.3.4.21). Catalysed by nicotinate phosphoribosyltransferase: pncB2 (Pla8534_13030).
Nicotinate D-ribonucleotide => Nicotinate D-ribonucleoside. Nicotinate D-ribonucleotide + H2O <=> Nicotinate D-ribonucleoside + Orthophosphate (R03346, EC 3.1.3.5). Catalysed by 5'-nucleotidase: yutF (Pla8534_31880); 5'/3'-nucleotidase: surE_1 (Pla8534_25820), surE_2 (Pla8534_38660).
Nicotinate D-ribonucleoside <=> Nicotinate. Nicotinate D-ribonucleoside + Orthophosphate <=> Nicotinate + alpha-D-Ribose 1-phosphate + H+ (R02295, EC 2.4.2.1). Catalysed by purine-nucleoside phosphorylase: punA_1 (Pla8534_50710), punA_2 (Pla8534_66350).
Nicotinamide => Nicotinate. Nicotinamide + H2O <=> Nicotinate + Ammonia (R01268, EC 3.5.1.19). Catalysed by nicotinamidase/pyrazinamidase: Pla8534_20360.
Nicotinamide D-ribonucleotide <=> NAD+. ATP + Nicotinamide D-ribonucleotide <=> Diphosphate + NAD+ (R00137, EC 2.7.7.18). Catalysed by nicotinate-nucleotide adenylyltransferase: nadD_2.
NAD+ => NADP+. ATP + NAD+ <=> ADP + NADP+ (R00104, EC 2.7.1.23). Catalysed by NAD+ kinase: ppnK (Pla8534_42200).
NAD+ <=> NADP+. NADPH + NAD+ <=> NADP+ + NADH (R00112, EC 1.6.1.1). Catalysed by NAD(P) transhydrogenase: sthA (Pla8534_42060).
NAD+ => Nicotinamide. NAD+ + Histone N6-acetyl-L-lysine + H2O <=> Nicotinamide + Histone-L-lysine + O-Acetyl-ADP-ribose + H+ (R10633, EC 2.3.1.286). Catalysed by NAD-dependent protein deacetylase/lipoamidase: cobB_1 (Pla8534_30710).
NAD+ => Nicotinamide. NAD+ + Protein N6-acetyl-L-lysine + H2O <=> Nicotinamide + Protein lysine + O-Acetyl-ADP-ribose + H+ (R10634, EC 2.3.1.286). Catalysed by NAD-dependent protein deacetylase/lipoamidase: cobB_1.
NAD+ <=> NADP+. NADPH + NAD+ + H+ <=> NADP+ + NADH + H+ (R13176, EC 7.1.1.1). Catalysed by proton-translocating NAD(P)+ transhydrogenase subunit alpha: pntA (Pla8534_06000), pntAA (Pla8534_06010); proton-translocating NAD(P)+ transhydrogenase subunit beta: pntB (Pla8534_05990).
Nicotinamide D-ribonucleotide => Nicotinate D-ribonucleotide. Nicotinamide D-ribonucleotide + H2O <=> Nicotinate D-ribonucleotide + Ammonia (R02322, EC 3.5.1.42). Catalysed by nicotinamide-nucleotide amidase: pncC (Pla8534_69960).
Nicotinamide D-ribonucleotide => Nicotinamide-beta-riboside. Nicotinamide D-ribonucleotide + H2O <=> Nicotinamide-beta-riboside + Orthophosphate (R02323, EC 3.1.3.5). Catalysed by 5'-nucleotidase: yutF; 5'/3'-nucleotidase: surE_1, surE_2.
Nicotinamide-beta-riboside <=> Nicotinamide. Nicotinamide-beta-riboside + Orthophosphate <=> Nicotinamide + alpha-D-Ribose 1-phosphate (R02294, EC 2.4.2.1). Catalysed by purine-nucleoside phosphorylase: punA_1, punA_2.

[Modules complete in this genome]
NAD biosynthesis, aspartate => quinolinate => NAD (M00115)
